Cobalamin transport and metabolism - Phocaeicola vulgatus
KEGG pathway bvu04980
Organism: Phocaeicola vulgatus (Prokaryotes > Bacteria > Bacteroidota > Phocaeicola)
The steps and any description are KEGG's general ones. This genome's genes are matched to them by orthology.
Class: Organismal Systems > Digestive system

Interactions and regulation (reference wiring, genes placed by orthology)
* BVU_1468 [MMAB]/BVU_3114 [MMAB] activates Cob(II)alamin by binding.
* Cobamide coenzyme activates BVU_0309 [MUT]/BVU_0310 [MUT].
* Cobamide coenzyme binds BVU_1934 [MMAA].
* BVU_1934 [MMAA] binds BVU_0309 [MUT]/BVU_0310 [MUT].

Genes
* BVU_1468: conserved hypothetical protein [K00798; EC 2.5.1.17]
* BVU_3114: putative ATP:cob(I)alamin adenosyltransferase [K00798; EC 2.5.1.17]
* BVU_1934: putative ArgK protein [K07588; EC 3.6.5.-]
* BVU_0309: putative methylmalonyl-CoA mutase small subunit [K01847; EC 5.4.99.2]
* BVU_0310: methylmalonyl-CoA mutase large subunit [K01847; EC 5.4.99.2]
* BVU_2528: 5-methyltetrahydrofolate-homocysteine methyltransferase [K00548; EC 2.1.1.13]
